Carbohydrate-active enzymes of one genome, by CAZy family (locus or protein name [GenBank protein]).
Glycoside Hydrolases (GH) in 38 proteins; GlycosylTransferases (GT) in 35 proteins; Polysaccharide Lyases (PL) in 1 proteins; Carbohydrate Esterases (CE) in 2 proteins; Carbohydrate-Binding Modules (CBM) in 18 proteins

GH2 (1): UJ101_00820 (LacZ) [APD06357.1]
GH3 (2): UJ101_02296 [APD07796.1]; UJ101_00106 (NagZ) [APD05659.1]
GH13 (8): UJ101_00437 [APD05984.1]; UJ101_02334 [APD07834.1]; UJ101_00230 [APD05782.1]; UJ101_00580 (Trez|glgZ) [APD06119.1]; UJ101_02396 [APD07896.1]; UJ101_00581 (Amya|malS) [APD06120.1]; UJ101_00438 [APD05985.1]; UJ101_01162 [APD06687.1]
GH16 (1): UJ101_00411 (Neu1) [APD05958.1]
GH17 (3): UJ101_00406 [APD05953.1]; UJ101_00405 [APD05952.1]; UJ101_00408 [APD05955.1]
GH18+GH19+CBM5+CBM5 (1): UJ101_00330 [APD05882.1]
GH20 (1): UJ101_00663 (Hexa_B) [APD06202.1]
GH23 (1): UJ101_01811 [APD07321.1]
GH23+CBM50+CBM50+CBM50+CBM50+CBM50 (1): UJ101_00766 [APD06303.1]
GH24 (1): UJ101_02491 [APD07990.1]
GH25 (1): UJ101_01867 [APD07374.1]
GH30 (1): UJ101_00407 (Gba|srfJ) [APD05954.1]
GH73+CBM50+CBM50 (1): UJ101_01865 [APD07372.1]
GH92 (1): UJ101_00343 [APD05895.1]
GH97 (1): UJ101_01032 (MalZ) [APD06562.1]
GH109 (1): UJ101_02538 [APD08037.1]
GH136 (1): UJ101_00430 [APD05977.1]
GH136+CBM35+CBM35 (2): UJ101_00815 (SgsH) [APD06352.1]; UJ101_00817 [APD06354.1]
GH149 (1): UJ101_00409 [APD05956.1]
GH158 (1): UJ101_00781 [APD06318.1]
GH171 (1): UJ101_01414 [APD06933.1]
GT2 (11): UJ101_02023 (Alg5) [APD07527.1]; UJ101_02383 (WapR) [APD07883.1]; UJ101_00303 [APD05855.1]; UJ101_01673 [APD07189.1]; UJ101_00140 [APD05693.1]; UJ101_00046 [APD05599.1]; UJ101_02592 [APD08090.1]; UJ101_00144 [APD05697.1]; UJ101_00311 (ExoO) [APD05863.1]; UJ101_00084 (Dpm1) [APD05637.1]; UJ101_00136 (Waae|kdtX) [APD05689.1]
GT4 (10): UJ101_00292 [APD05844.1]; UJ101_00457 (Mgs|bgsB) [APD06004.1]; UJ101_00541 (WbtD) [APD06082.1]; UJ101_00309 (TagE) [APD05861.1]; UJ101_00535 [APD06076.1]; UJ101_00310 [APD05862.1]; UJ101_00300 (Waag|rfaG) [APD05852.1]; UJ101_00542 [APD06083.1]; UJ101_02303 [APD07803.1]; UJ101_00139 [APD05692.1]
GT5 (2): UJ101_00017 (GlgA) [APD05570.1]; UJ101_01614 (fragment) [APD07130.1]
GT9 (2): UJ101_00135 (Waaf|rfaF) [APD05688.1]; UJ101_01659 [APD07175.1]
GT19 (1): UJ101_02109 [APD07612.1]
GT28 (1): UJ101_01827 (MurG) [APD07337.1]
GT30 (1): UJ101_01810 (Kdta|waaA) [APD07320.1]
GT35 (1): UJ101_00813 (Glgp|pyG) [APD06350.1]
GT51 (1): UJ101_01522 (MrcA) [APD07038.1]
GT119 (2): UJ101_00701 [APD06239.1]; UJ101_01826 [APD07336.1]
GT121 (1): UJ101_00537 [APD06078.1]
GTnc (2): UJ101_00318 [APD05870.1]; UJ101_02148 [APD07649.1]
PLnc (1): UJ101_00293 (HepC) [APD05845.1]
CE11 (1): UJ101_02407 (Lpxc-fabZ) [APD07906.1]
CE14 (1): UJ101_00513 [APD06055.1]
CBM20+CBM20+GH77 (1): UJ101_02423 (MalQ) [APD07922.1]
CBM35 (1): UJ101_00816 [APD06353.1]
CBM48+GH13 (2): UJ101_00496 (GlgB) [APD06043.1]; UJ101_00128 (Trex|glgX) [APD05681.1]
CBM50 (1): UJ101_01441 [APD06960.1]
CBM50+CBM50+CBM50+CBM50 (1): UJ101_01155 (LytF) [APD06680.1]
CBM96+CBM96+CBM96+CBM96 (1): UJ101_01644 (CslA) [APD07160.1]
CBM98+CBM48+GH13 (1): UJ101_02399 [APD07899.1]
CBM102 (1): UJ101_00417 [APD05964.1]
CBM102+CBM102 (1): UJ101_00410 (InA) [APD05957.1]
CBM103+GH16 (1): UJ101_00419 [APD05966.1]
CBMnc (1): UJ101_01716 [APD07227.1]

Together, these records describe Flavobacteriaceae bacterium UJ101.